Organism: Candidatus Ichthyocystis hellenicum. Proteins placed by automatic annotation (unreviewed entries).

Sub-pathway: 7,8-dihydrofolate from 2-amino-4-hydroxy-6-hydroxymethyl-7,8-dihydropteridine diphosphate and 4-aminobenzoate
Step 2 of 2: tetrahydrofolate synthase (EC 6.3.2.17); dihydrofolate synthase (EC 6.3.2.12). Genes: Ark11_0965 (A0A0S4M1Z8)
  (6S)-5,6,7,8-tetrahydrofolyl-(gamma-L-Glu)(n) + L-glutamate + ATP = (6S)-5,6,7,8-tetrahydrofolyl-(gamma-L-Glu)(n+1) + ADP + phosphate + H(+) [RHEA:10580]
  7,8-dihydropteroate + L-glutamate + ATP = 7,8-dihydrofolate + ADP + phosphate + H(+) [RHEA:23584]
  (6R)-5,10-methylenetetrahydrofolyl-(gamma-L-Glu)(n) + L-glutamate + ATP = (6R)-5,10-methylenetetrahydrofolyl-(gamma-L-Glu)(n+1) + ADP + phosphate + H(+) [RHEA:51912]
  10-formyltetrahydrofolyl-(gamma-L-Glu)(n) + L-glutamate + ATP = 10-formyltetrahydrofolyl-(gamma-L-Glu)(n+1) + ADP + phosphate + H(+) [RHEA:51904]

Sub-pathway: 5,6,7,8-tetrahydrofolate from 7,8-dihydrofolate
Step 1 of 1: dihydrofolate reductase (EC 1.5.1.3). Genes: dfrA (Ark11_0239, A0A0S4M4K9)
  (6S)-5,6,7,8-tetrahydrofolate + NADP(+) = 7,8-dihydrofolate + NADPH + H(+) [RHEA:15009]

Not placed at a step:
Other members. Genes: folK (Ark11_0266, A0A0S4LZX9)

Pathway: tetrahydrofolate biosynthesis (cofactor biosynthesis) in Candidatus Ichthyocystis hellenicum.
